Organism: Saccharomonospora xinjiangensis XJ-54. Proteins placed by automatic annotation (unreviewed entries).

Member: phosphogluconate dehydratase (EC 4.2.1.12). Genes: edd (SacxiDRAFT_3429, I0V678)
  6-phospho-D-gluconate = 2-dehydro-3-deoxy-6-phospho-D-gluconate + H2O [RHEA:17277]

Pathway: Entner-Doudoroff pathway (carbohydrate metabolism) in Saccharomonospora xinjiangensis XJ-54.
